AGORA2 Enterobacter cloacae ERR2221117: Pyrimidine catabolism
Organism: Enterobacter cloacae ERR2221117
10 reactions and 6 genes.

1. DUTP Diphosphatase, EC 3.6.1.-, 3.6.1.23, 3.6.1.9
   dUTP + H2O → dUMP + H+ + Diphosphate  (cytosol)
   Genes: ERR2221117.contigs.RAST.CDS.3574
   Rhea 10251; KEGG R02100; MetaNetX MNXR97822

2. 5-Nucleotidase (dUMP), EC 3.1.3.5, 3.1.3.89
   dUMP + H2O → Deoxyuridine + phosphate  (cytosol)
   Genes: ERR2221117.contigs.RAST.CDS.2838 or ERR2221117.contigs.RAST.CDS.1604
   Rhea 29358; KEGG R02102; MetaNetX MNXR102028

3. 5-Nucleotidase (UMP), EC 3.1.3.5
   H2O + UMP → phosphate + Uridine  (cytosol)
   Genes: ERR2221117.contigs.RAST.CDS.2838
   Rhea 29362; KEGG R00963; MetaNetX MNXR102032

4. Pyrimidine-Nucleoside Phosphorylase (Uracil), EC 2.4.2.2, 2.4.2.3
   phosphate + Uridine ⇌ alpha-D-Ribose 1-phosphate + uracil  (cytosol)
   Genes: ERR2221117.contigs.RAST.CDS.3497
   Rhea 24391; KEGG R01876; MetaNetX MNXR103377

5. 5-Nucleotidase (dCMP), EC 3.1.3.5, 3.1.3.89
   dCMP + H2O → Deoxycytidine + phosphate  (cytosol)
   Genes: ERR2221117.contigs.RAST.CDS.2838
   Rhea 29366; KEGG R01664; MetaNetX MNXR102033

6. Deoxycytidine Deaminase, EC 3.5.4.5
   Deoxycytidine + H2O + H+ → Deoxyuridine + Ammonium  (cytosol)
   Genes: ERR2221117.contigs.RAST.CDS.1161
   Rhea 13436; KEGG R02485; MetaNetX MNXR97207

7. 5-Nucleotidase (CMP), EC 3.1.3.5, 3.1.3.91
   CMP + H2O → Cytidine + phosphate  (cytosol)
   Genes: ERR2221117.contigs.RAST.CDS.2838
   Rhea 29370; KEGG R00511; MetaNetX MNXR102034

8. Cytidine Deaminase, EC 3.5.4.5
   Cytidine + H2O + H+ → Ammonium + Uridine  (cytosol)
   Genes: ERR2221117.contigs.RAST.CDS.1161
   Rhea 16072; KEGG R01878; MetaNetX MNXR97039

9. 5-Nucleotidase (dTMP), EC 3.1.3.35, 3.1.3.5, 3.1.3.89
   dTMP + H2O → phosphate + Thymidine  (cytosol)
   Genes: ERR2221117.contigs.RAST.CDS.2838
   Rhea 11083; KEGG R01569; MetaNetX MNXR102035

10. Thymidine Phosphorylase, EC 2.4.2.2, 2.4.2.4
   phosphate + Thymidine ⇌ 2-Deoxy-D-ribose 1-phosphate + Thymine  (cytosol)
   Genes: ERR2221117.contigs.RAST.CDS.3252
   KEGG R01570; MetaNetX MNXR104887

Genes: ERR2221117.contigs.RAST.CDS.1161, ERR2221117.contigs.RAST.CDS.3574, ERR2221117.contigs.RAST.CDS.2838, ERR2221117.contigs.RAST.CDS.1604, ERR2221117.contigs.RAST.CDS.3497, ERR2221117.contigs.RAST.CDS.3252